MapMan bin: Protein biosynthesis > ribosome biogenesis > rRNA biosynthesis > ITS1 rRNA removal > assembly factor (BRX1)
Species: Triticum turgidum
Database: MapMan bin assignment (PLAZA 5.0)
Identifier: 17.1.1.8.1
Parent bin: Protein biosynthesis > ribosome biogenesis > rRNA biosynthesis > ITS1 rRNA removal

Genes assigned to this bin (4):
TRITD6Av1G123730, TRITD2Av1G256760, TRITD2Bv1G219480, TRITD6Bv1G116490
